A KEGG organism pathway
Organism: Petrimonas sp. IBARAKI (Prokaryotes > Bacteria > Bacteroidota > Petrimonas)
Genes are placed on KEGG's reference pathway by orthology. The organism may not use every step.
Only part of this genome's gene assignments is listed here.

## Reaction sequence 1 (genes listed for only part of it)
1) L-Valine <=> 3-Methyl-2-oxobutanoic acid. L-Valine + 2-Oxoglutarate <=> 3-Methyl-2-oxobutanoic acid + L-Glutamate (R01214, EC 2.6.1.42). Catalysed by branched-chain amino acid aminotransferase: PEIBARAKI_6987.
2) 3-Methyl-2-oxobutanoic acid => 2-Dehydropantoate. 5,10-Methylenetetrahydrofolate + 3-Methyl-2-oxobutanoic acid + H2O <=> Tetrahydrofolate + 2-Dehydropantoate (R01226, EC 2.1.2.11). Catalysed by 3-methyl-2-oxobutanoate hydroxymethyltransferase: PEIBARAKI_6718.
3) 2-Dehydropantoate <=> (R)-Pantoate. Reaction R02472.
4) New starting compound: L-Aspartate => beta-Alanine. L-Aspartate <=> beta-Alanine + CO2 (R00489, EC 4.1.1.11). Catalysed by aspartate 1-decarboxylase: PEIBARAKI_6720.
5) (R)-Pantoate + beta-Alanine => Pantothenate. ATP + (R)-Pantoate + beta-Alanine <=> AMP + Diphosphate + Pantothenate (R02473, EC 6.3.2.1). Catalysed by pantoate--beta-alanine ligase: PEIBARAKI_6719.

## Reaction sequence 2 (genes listed for only part of it)
1) Pantothenate => D-4'-Phosphopantothenate. ATP + Pantothenate <=> ADP + D-4'-Phosphopantothenate (R03018, EC 2.7.1.33). Catalysed by type I pantothenate kinase: PEIBARAKI_4420.
2) D-4'-Phosphopantothenate => (R)-4'-Phosphopantothenoyl-L-cysteine. CTP + D-4'-Phosphopantothenate + L-Cysteine <=> CMP + Diphosphate + (R)-4'-Phosphopantothenoyl-L-cysteine (R04231, EC 6.3.2.5). Catalysed by phosphopantothenate---cysteine ligase (CTP): PEIBARAKI_6721.
3) (R)-4'-Phosphopantothenoyl-L-cysteine => Pantetheine 4'-phosphate. Reaction R03269.
4) Pantetheine 4'-phosphate <=> Dephospho-CoA. ATP + Pantetheine 4'-phosphate <=> Diphosphate + Dephospho-CoA (R03035, EC 2.7.7.3). Catalysed by pantetheine-phosphate adenylyltransferase: PEIBARAKI_4227.
5) Dephospho-CoA => CoA. ATP + Dephospho-CoA <=> ADP + CoA (R00130, EC 2.7.1.24). Catalysed by dephospho-CoA kinase: PEIBARAKI_4221.

## Further reactions
  Pyruvate => (S)-2-Acetolactate. (S)-2-Acetolactate + CO2 <=> 2 Pyruvate (R00226, EC 2.2.1.6). Catalysed by acetolactate synthase I/II/III large subunit: PEIBARAKI_4477; acetolactate synthase I/III small subunit: PEIBARAKI_4476.
  (S)-2-Acetolactate => (R)-2,3-Dihydroxy-3-methylbutanoate. (R)-2,3-Dihydroxy-3-methylbutanoate + NADP+ <=> (S)-2-Acetolactate + NADPH + H+ (R04439, EC 1.1.1.86). Catalysed by ketol-acid reductoisomerase: PEIBARAKI_4475.
  (R)-2,3-Dihydroxy-3-methylbutanoate => 3-Methyl-2-oxobutanoic acid. (R)-2,3-Dihydroxy-3-methylbutanoate <=> 3-Methyl-2-oxobutanoic acid + H2O (R04441, EC 4.2.1.9). Catalysed by dihydroxy-acid dehydratase: PEIBARAKI_4478.
  Pantetheine => Pantetheine 4'-phosphate. ATP + Pantetheine <=> ADP + Pantetheine 4'-phosphate (R02971, EC 2.7.1.33). Catalysed by type I pantothenate kinase: PEIBARAKI_4420.
  N-((R)-Pantothenoyl)-L-cysteine => (R)-4'-Phosphopantothenoyl-L-cysteine. ATP + N-((R)-Pantothenoyl)-L-cysteine <=> ADP + (R)-4'-Phosphopantothenoyl-L-cysteine (R04391, EC 2.7.1.33). Catalysed by type I pantothenate kinase: PEIBARAKI_4420.

This pathway is Pantothenate and CoA biosynthesis - Petrimonas sp. IBARAKI.
KEGG pathway pet00770
Class: Metabolism > Metabolism of cofactors and vitamins

## Modules complete in this genome
  Valine/isoleucine biosynthesis, pyruvate => valine / 2-oxobutanoate => isoleucine (M00019)
